Pathway: Ubiquinone and other terpenoid-quinone biosynthesis - Periweissella cryptocerci
KEGG pathway wei00130
Organism: Periweissella cryptocerci (Prokaryotes > Bacteria > Bacilli > Periweissella)
The steps and any description are KEGG's general ones. This genome's genes are matched to them by orthology.
Only part of this genome's gene assignments is listed here.
Class: Metabolism > Metabolism of cofactors and vitamins

Ubiquinone (UQ), also called coenzyme Q, and plastoquinone (PQ) are electron carriers in oxidative phosphorylation and photosynthesis, respectively. The quinoid nucleus of ubiquinone is derived from the shikimate pathway; 4-hydroxybenzoate is directly formed from chorismate in bacteria, while it can be formed from either chorismate or tyrosine in yeast. The following biosynthesis of terpenoid moiety involves reactions of prenylation, decarboxylation, and three hydroxylations alternating with three methylations. The order of these reactions are somewhat different between bacteria and yeast. Phylloquinone (vitamin K1), menaquinone (vitamin K2), and tocopherol (vitamin E) are fat-soluble vitamins. Phylloquinone is a compound present in all photosynthetic plants serving as a cofactor for photosystem I-mediated electron transport. Menaquinone is an obligatory component of the electron-transfer pathway in bacteria.

Reactions:
2-Methoxy-6-all-trans-polyprenyl-1,4-benzoquinol => 5-Methoxy-2-methyl-3-(all-trans-polyprenyl)benzene-1,4-diol. S-Adenosyl-L-methionine + 2-Methoxy-6-all-trans-polyprenyl-1,4-benzoquinol <=> S-Adenosyl-L-homocysteine + 5-Methoxy-2-methyl-3-(all-trans-polyprenyl)benzene-1,4-diol (R09737, EC 2.1.1.201). Catalysed by demethylmenaquinone methyltransferase / 2-methoxy-6-polyprenyl-1,4-benzoquinol methylase: ubiE (EQG49_01530).
1,4-Dihydroxy-2-naphthoate + all-trans-Polyprenyl diphosphate => Demethylmenaquinol. all-trans-Polyprenyl diphosphate + 1,4-Dihydroxy-2-naphthoate <=> Demethylmenaquinol + Diphosphate + CO2 (R10757, EC 2.5.1.74). Catalysed by 1,4-dihydroxy-2-naphthoate polyprenyltransferase: EQG49_05420, EQG49_05615, EQG49_07375.
Demethylmenaquinol => Menaquinol. Demethylmenaquinol + S-Adenosyl-L-methionine <=> Menaquinol + S-Adenosyl-L-homocysteine (R09736, EC 2.1.1.163). Catalysed by demethylmenaquinone methyltransferase / 2-methoxy-6-polyprenyl-1,4-benzoquinol methylase: ubiE.
Phylloquinone => Phylloquinol. Phylloquinone + NADH + H+ <=> Phylloquinol + NAD+ (R03816, EC 1.6.5.2). Catalysed by NAD(P)H dehydrogenase (quinone): EQG49_03275, EQG49_10595.
Menaquinone => Menaquinol. Menaquinone + H+ + NADH <=> Menaquinol + NAD+ (R02964, EC 1.6.5.2). Catalysed by NAD(P)H dehydrogenase (quinone): EQG49_03275, EQG49_10595.
2-Polyprenyl-6-methoxy-1,4-benzoquinone + S-Adenosyl-L-methionine <=> 2-Polyprenyl-3-methyl-6-methoxy-1,4-benzoquinone + S-Adenosyl-L-homocysteine (R08774). Catalysed by demethylmenaquinone methyltransferase / 2-methoxy-6-polyprenyl-1,4-benzoquinol methylase: ubiE.
